MapMan bin: Protein biosynthesis > organelle machinery > mitochondrial ribosome > small ribosomal subunit proteome > component mtRPS5
Species: Spirodela polyrhiza
Database: MapMan bin assignment (PLAZA 5.0)
Identifier: 17.7.1.2.4
Parent bin: Protein biosynthesis > organelle machinery > mitochondrial ribosome > small ribosomal subunit proteome

Genes assigned to this bin (1):
- Spipo1G0017300
